Butanoate metabolism - Aromatoleum petrolei
KEGG pathway apet00650
Organism: Aromatoleum petrolei (Prokaryotes > Bacteria > Betaproteobacteria > Aromatoleum)
The steps and any description are KEGG's general ones. This genome's genes are matched to them by orthology.
Class: Metabolism > Carbohydrate metabolism

## Reactions
- Acetyl-CoA <=> Acetoacetyl-CoA. 2 Acetyl-CoA <=> CoA + Acetoacetyl-CoA (R00238, EC 2.3.1.9). Catalysed by acetyl-CoA C-acetyltransferase: ToN1_04780, ToN1_06700, tioL (ToN1_06750), ToN1_09310, fadA (ToN1_21770), ToN1_29890, thlA1 (ToN1_32160), thlA2 (ToN1_38670).
- Acetoacetyl-CoA <=> Acetoacetate. Acetoacetyl-CoA + Acetate <=> Acetoacetate + Acetyl-CoA (R01359, EC 2.8.3.8). Catalysed by acetate CoA/acetoacetate CoA-transferase alpha subunit: atoD (ToN1_03700); acetate CoA/acetoacetate CoA-transferase beta subunit: atoA (ToN1_03690).
- Succinate <=> Fumarate. Quinone + Succinate <=> Hydroquinone + Fumarate (R02164, EC 1.3.5.1). Catalysed by succinate dehydrogenase flavoprotein subunit: sdhA (ToN1_47600); succinate dehydrogenase iron-sulfur subunit: sdhB1 (ToN1_45300), sdhB2 (ToN1_47610); succinate dehydrogenase cytochrome b subunit: sdhC1 (ToN1_45320), sdhC2 (ToN1_47580); succinate dehydrogenase membrane anchor subunit: sdhD1 (ToN1_45310), sdhD2 (ToN1_47590); succinate dehydrogenase flavoprotein subunit: frdA (ToN1_30050); succinate dehydrogenase iron-sulfur subunit: frdB (ToN1_30060); succinate dehydrogenase subunit C: frdC (ToN1_30070).
- Butanoyl-CoA => Crotonoyl-CoA. Butanoyl-CoA + FAD <=> FADH2 + Crotonoyl-CoA (R01175, EC 1.3.8.1). Catalysed by butyryl-CoA dehydrogenase: ToN1_04960, ToN1_29900.
- Butanoyl-CoA <=> Butanoic acid. Butanoyl-CoA + Acetate <=> Butanoic acid + Acetyl-CoA (R01179, EC 2.8.3.8). Catalysed by acetate CoA/acetoacetate CoA-transferase alpha subunit: atoD; acetate CoA/acetoacetate CoA-transferase beta subunit: atoA.
- Crotonoyl-CoA <=> (S)-3-Hydroxybutanoyl-CoA. (S)-3-Hydroxybutanoyl-CoA <=> Crotonoyl-CoA + H2O (R03026, EC 4.2.1.150, 4.2.1.17). Catalysed by enoyl-CoA hydratase: ToN1_32680, paaF (ToN1_46820); short-chain-enoyl-CoA hydratase: ToN1_05600, ToN1_06020, ToN1_26940; 3-hydroxyacyl-CoA dehydrogenase / enoyl-CoA hydratase / 3-hydroxybutyryl-CoA epimerase: badK1 (ToN1_06950), fadB (ToN1_21760).
- (S)-3-Hydroxybutanoyl-CoA <=> Acetoacetyl-CoA. (S)-3-Hydroxybutanoyl-CoA + NAD+ <=> Acetoacetyl-CoA + NADH + H+ (R01975, EC 1.1.1.35). Catalysed by 3-hydroxyacyl-CoA dehydrogenase / enoyl-CoA hydratase / 3-hydroxybutyryl-CoA epimerase: badK1, fadB; 3-hydroxyacyl-CoA dehydrogenase: ToN1_02320, ToN1_02620, ToN1_21720.
- (S)-3-Hydroxybutanoyl-CoA <=> Acetoacetyl-CoA. (S)-3-Hydroxybutanoyl-CoA + NADP+ <=> Acetoacetyl-CoA + NADPH + H+ (R01976, EC 1.1.1.157). Catalysed by 3-hydroxybutyryl-CoA dehydrogenase: ToN1_06100, paaH1 (ToN1_28820), hbd1 (ToN1_32150), hbd2 (ToN1_37410), paaH2 (ToN1_46830).
- (S)-3-Hydroxybutanoyl-CoA <=> (R)-3-Hydroxybutanoyl-CoA (R03276, EC 5.1.2.3). Catalysed by 3-hydroxyacyl-CoA dehydrogenase / enoyl-CoA hydratase / 3-hydroxybutyryl-CoA epimerase: badK1, fadB.
- (R)-3-Hydroxybutanoyl-CoA <=> Acetoacetyl-CoA. (R)-3-Hydroxybutanoyl-CoA + NADP+ <=> Acetoacetyl-CoA + NADPH + H+ (R01977, EC 1.1.1.36). Catalysed by acetoacetyl-CoA reductase: phaB1 (ToN1_37350), phaB2 (ToN1_37360).
- (R)-3-Hydroxybutanoyl-CoA <=> Crotonoyl-CoA. (R)-3-Hydroxybutanoyl-CoA <=> Crotonoyl-CoA + H2O (R03027, EC 4.2.1.55). Catalysed by 3-hydroxybutyryl-CoA dehydratase: ToN1_11540.
- (R)-3-Hydroxybutanoyl-CoA <=> Poly-beta-hydroxybutyrate. n (R)-3-Hydroxybutanoyl-CoA <=> Poly-beta-hydroxybutyrate + n CoA (R04254, EC 2.3.1.304). Catalysed by poly[(R)-3-hydroxyalkanoate] polymerase subunit PhaC: phaC1 (ToN1_29850), ToN1_36950, phaC2 (ToN1_37340).
- Maleic acid <=> Fumarate (R01087, EC 5.2.1.1). Catalysed by maleate isomerase: ToN1_21050, ToN1_43270.
